Malonyl-CoA biosynthesis in Fistulifera solaris

Class: Lipid metabolism. Proteins placed by automatic annotation (unreviewed entries).

Sub-pathway: malonyl-CoA from acetyl-CoA
Step 1 of 1: biotin carboxylase (EC 6.3.4.14); acetyl-CoA carboxylase (EC 6.4.1.2). Genes: FisN_19Lh141 (A0A1Z5J6Q0), FisN_3Lh479 (A0A1Z5J8X8), FisN_19Hh141 (A0A1Z5JZU6), FisN_3Hh479 (A0A1Z5K805)
  N(6)-biotinyl-L-lysyl-[protein] + hydrogencarbonate + ATP = N(6)-carboxybiotinyl-L-lysyl-[protein] + ADP + phosphate + H(+) [RHEA:13501]
  hydrogencarbonate + acetyl-CoA + ATP = malonyl-CoA + ADP + phosphate + H(+) [RHEA:11308]
